Pyrimidine metabolism - Microbulbifer variabilis
KEGG pathway mvb00240
Organism: Microbulbifer variabilis (Prokaryotes > Bacteria > other Gammaproteobacteria > Microbulbifer)
Derived from the reference map by orthology, which does not show that the pathway is active here.
Only part of this genome's gene assignments is listed here.
Class: Metabolism > Nucleotide metabolism

## Pyrimidine ribonucleotide biosynthesis, UMP => UDP/UTP,CDP/CTP (module M00052, complete in this genome)
(1) UMP <=> UDP. ATP + UMP <=> ADP + UDP (R00158, EC 2.7.4.22). Catalysed by uridylate kinase: pyrH (MJO52_14930).
(2) UDP <=> UTP. ATP + UDP <=> ADP + UTP (R00156, EC 2.7.4.6). Catalysed by nucleoside-diphosphate kinase: ndk (MJO52_04810).
(3) UTP => CTP. ATP + UTP + Ammonia <=> ADP + Orthophosphate + CTP (R00571, EC 6.3.4.2). Catalysed by CTP synthase: MJO52_06230. Alternatively: ATP + UTP + L-Glutamine + H2O <=> ADP + Orthophosphate + CTP + L-Glutamate (R00573, EC 6.3.4.2). Catalysed by CTP synthase: MJO52_06230.
(4) CTP <=> CDP. ATP + CDP <=> ADP + CTP (R00570, EC 2.7.4.6). Catalysed by nucleoside-diphosphate kinase: ndk.

## Deoxyribonucleotide biosynthesis, ADP/GDP/CDP/UDP => dATP/dGTP/dCTP/dUTP (module M00053, complete in this genome)
(1) ADP => dADP. dADP + Thioredoxin disulfide + H2O <=> Thioredoxin + ADP (R02017, EC 1.17.4.1). Catalysed by ribonucleoside-diphosphate reductase alpha chain: MJO52_15580; ribonucleoside-diphosphate reductase beta chain: MJO52_15585.
(2) dADP => dATP. ATP + dADP <=> ADP + dATP (R01137, EC 2.7.4.6). Catalysed by nucleoside-diphosphate kinase: ndk.
(3) New starting compound: GDP => dGDP. dGDP + Thioredoxin disulfide + H2O <=> GDP + Thioredoxin (R02019, EC 1.17.4.1). Catalysed by ribonucleoside-diphosphate reductase alpha chain: MJO52_15580; ribonucleoside-diphosphate reductase beta chain: MJO52_15585.
(4) dGDP => dGTP. ATP + dGDP <=> ADP + dGTP (R01857, EC 2.7.4.6). Catalysed by nucleoside-diphosphate kinase: ndk.
(5) New starting compound: CDP => dCDP. dCDP + Thioredoxin disulfide + H2O <=> Thioredoxin + CDP (R02024, EC 1.17.4.1). Catalysed by ribonucleoside-diphosphate reductase alpha chain: MJO52_15580; ribonucleoside-diphosphate reductase beta chain: MJO52_15585.
(6) dCDP <=> dCTP. ATP + dCDP <=> ADP + dCTP (R02326, EC 2.7.4.6). Catalysed by nucleoside-diphosphate kinase: ndk.
(7) New starting compound: UDP => dUDP. dUDP + Thioredoxin disulfide + H2O <=> Thioredoxin + UDP (R02018, EC 1.17.4.1). Catalysed by ribonucleoside-diphosphate reductase alpha chain: MJO52_15580; ribonucleoside-diphosphate reductase beta chain: MJO52_15585.
(8) dUDP <=> dUTP. ATP + dUDP <=> ADP + dUTP (R02331, EC 2.7.4.6). Catalysed by nucleoside-diphosphate kinase: ndk.

## De novo pyrimidine biosynthesis, glutamine (+ PRPP) => UMP (module M00051, partly present)
(1) L-Glutamine => Carbamoyl phosphate. 2 ATP + L-Glutamine + HCO3- + H2O <=> 2 ADP + Orthophosphate + L-Glutamate + Carbamoyl phosphate (R00575, EC 6.3.5.5). Catalysed by carbamoyl-phosphate synthase large subunit: carB (MJO52_17440); carbamoyl-phosphate synthase small subunit: carA (MJO52_17445).
(2) Carbamoyl phosphate => N-Carbamoyl-L-aspartate. Carbamoyl phosphate + L-Aspartate <=> Orthophosphate + N-Carbamoyl-L-aspartate (R01397, EC 2.1.3.2). Catalysed by aspartate carbamoyltransferase catalytic subunit: MJO52_04680.
(3) N-Carbamoyl-L-aspartate <=> (S)-Dihydroorotate. (S)-Dihydroorotate + H2O <=> N-Carbamoyl-L-aspartate (R01993, EC 3.5.2.3). Catalysed by dihydroorotase: pyrC (MJO52_05490).
(4) (S)-Dihydroorotate <=> Orotate. (S)-Dihydroorotate + Quinone <=> Orotate + Hydroquinone (R01868, EC 1.3.5.2). Catalysed by dihydroorotate dehydrogenase: MJO52_12415.
(5) Orotate + 5-Phospho-alpha-D-ribose 1-diphosphate <=> Orotidine 5'-phosphate. Orotidine 5'-phosphate + Diphosphate <=> Orotate + 5-Phospho-alpha-D-ribose 1-diphosphate (R01870, EC 2.4.2.10). Catalysed by orotate phosphoribosyltransferase: pyrE (MJO52_20850).
(6) Orotidine 5'-phosphate => UMP. Orotidine 5'-phosphate <=> UMP + CO2 (R00965, EC 4.1.1.23). Catalysed by orotidine-5'-phosphate decarboxylase: pyrF (MJO52_14150).

## Pyrimidine deoxyribonucleotide biosynthesis, UDP => dTTP (module M00938, partly present)
(1) UDP => dUDP. Reaction R02018 (MJO52_15580, MJO52_15585), as in step 7 of module M00053.
(2) dUDP <=> dUTP. Reaction R02331 (ndk), as in step 8 of module M00053.
(3) dUTP => dUMP. Reaction R02100.
(4) dUMP => dTMP. dUMP + 5,10-Methylenetetrahydrofolate <=> Dihydrofolate + dTMP (R02101, EC 2.1.1.45). Catalysed by thymidylate synthase: MJO52_19245.
(5) dTMP => dTDP. ATP + dTMP <=> ADP + dTDP (R02094, EC 2.7.4.9). Catalysed by dTMP kinase: tmk (MJO52_11645).
(6) dTDP <=> dTTP. ATP + dTDP <=> ADP + dTTP (R02093, EC 2.7.4.6). Catalysed by nucleoside-diphosphate kinase: ndk.

## Further reactions
  3-Ureidopropionate => beta-Alanine. 3-Ureidopropionate + H2O <=> beta-Alanine + CO2 + Ammonia (R00905, EC 3.5.1.6). Catalysed by beta-ureidopropionase / N-carbamoyl-L-amino-acid hydrolase: MJO52_03410.
  (R)-3-Ureidoisobutyrate => (R)-3-Amino-2-methylpropanoate. (R)-3-Ureidoisobutyrate + H2O <=> (R)-3-Amino-2-methylpropanoate + CO2 + Ammonia (R04666, EC 3.5.1.6). Catalysed by beta-ureidopropionase / N-carbamoyl-L-amino-acid hydrolase: MJO52_03410.
  UMP => Uridine. UMP + H2O <=> Uridine + Orthophosphate (R00963, EC 3.1.3.5). Catalysed by 5'-nucleotidase: MJO52_11555.
  UMP => Uracil. UMP + H2O <=> Uracil + D-Ribose 5-phosphate (R12955, EC 3.2.2.10). Catalysed by pyrimidine/purine-5'-nucleotide nucleosidase: ppnN (MJO52_08465).
  dUMP => dUDP. ATP + dUMP <=> ADP + dUDP (R02098, EC 2.7.4.9). Catalysed by dTMP kinase: tmk.
  dUMP => Deoxyuridine. dUMP + H2O <=> Deoxyuridine + Orthophosphate (R02102, EC 3.1.3.5). Catalysed by 5'-nucleotidase: MJO52_11555.
  dTMP => Thymidine. dTMP + H2O <=> Thymidine + Orthophosphate (R01569, EC 3.1.3.5). Catalysed by 5'-nucleotidase: MJO52_11555.
  dTMP => Thymine. dTMP + H2O <=> Thymine + 2-Deoxy-D-ribose 1-phosphate (R12956, EC 3.2.2.10). Catalysed by pyrimidine/purine-5'-nucleotide nucleosidase: ppnN.
  dTTP => dTMP. dTTP + H2O <=> dTMP + Diphosphate (R11323, EC 3.6.1.9). Catalysed by nucleoside triphosphate diphosphatase: mazG (MJO52_14560).
  UTP => UMP. UTP + H2O <=> UMP + Diphosphate (R00662, EC 3.6.1.9). Catalysed by nucleoside triphosphate diphosphatase: mazG.
  CTP => CMP. CTP + H2O <=> CMP + Diphosphate (R00515, EC 3.6.1.9). Catalysed by nucleoside triphosphate diphosphatase: mazG.
  CMP => Cytosine. CMP + H2O <=> Cytosine + D-Ribose 5-phosphate (R00510, EC 3.2.2.10). Catalysed by pyrimidine/purine-5'-nucleotide nucleosidase: ppnN.
  Cytosine => Uracil. Cytosine + H2O <=> Uracil + Ammonia (R00974, EC 3.5.4.1). Catalysed by cytosine/creatinine deaminase: MJO52_11030; cytosine/creatinine deaminase: MJO52_17540.
  CMP => Cytidine. CMP + H2O <=> Cytidine + Orthophosphate (R00511, EC 3.1.3.5). Catalysed by 5'-nucleotidase: MJO52_11555.
  CMP <=> CDP. ATP + CMP <=> ADP + CDP (R00512, EC 2.7.4.25). Catalysed by CMP/dCMP kinase: cmk (MJO52_14175).
  dCMP => Deoxycytidine. dCMP + H2O <=> Deoxycytidine + Orthophosphate (R01664, EC 3.1.3.5). Catalysed by 5'-nucleotidase: MJO52_11555.
  dCMP <=> dCDP. ATP + dCMP <=> ADP + dCDP (R01665, EC 2.7.4.25). Catalysed by CMP/dCMP kinase: cmk.
  2'-Deoxy-5-hydroxymethylcytidine-5'-diphosphate => 2'-Deoxy-5-hydroxymethylcytidine-5'-triphosphate. 2'-Deoxy-5-hydroxymethylcytidine-5'-diphosphate + ATP <=> 2'-Deoxy-5-hydroxymethylcytidine-5'-triphosphate + ADP (R00139, EC 2.7.4.6). Catalysed by nucleoside-diphosphate kinase: ndk.
  dCTP => dUTP. dCTP + H2O <=> dUTP + Ammonia (R02325, EC 3.5.4.13). Catalysed by dCTP deaminase: dcd (MJO52_15825).
  5-Methylcytosine => Thymine. 5-Methylcytosine + H2O <=> Thymine + Ammonia (R01411, EC 3.5.4.1). Catalysed by cytosine/creatinine deaminase: MJO52_11030; cytosine/creatinine deaminase: MJO52_17540.

## Modules complete in this genome
  Pyrimidine ribonucleotide biosynthesis, UMP => UDP/UTP,CDP/CTP (M00052)
  Deoxyribonucleotide biosynthesis, ADP/GDP/CDP/UDP => dATP/dGTP/dCTP/dUTP (M00053)
